MapMan bin: Cell cycle organisation > mitosis and meiosis > meiotic recombination > meiotic double strand break initiation > accessory protein (PRD3/PAIR1)
Species: Erigeron canadensis
Database: MapMan bin assignment (PLAZA 5.0)
Identifier: 13.3.5.2.4
Parent bin: Cell cycle organisation > mitosis and meiosis > meiotic recombination > meiotic double strand break initiation

Genes assigned to this bin (1):
- ECA234G0615
